# beta-Alanine metabolism - Streptomyces phaeoluteigriseus
KEGG pathway sphw00410
Organism: Streptomyces phaeoluteigriseus (Prokaryotes > Bacteria > Actinomycetota > Streptomyces)
Projected from a reference pathway through KEGG orthologs, so not all of it need apply to this organism.
Class: Metabolism > Metabolism of other amino acids

[Reactions]
Propenoyl-CoA <=> 3-Hydroxypropionyl-CoA. 3-Hydroxypropionyl-CoA <=> Propenoyl-CoA + H2O (R03045, EC 4.2.1.17). Catalysed by enoyl-CoA hydratase: NFX46_07180; 3-hydroxyacyl-CoA dehydrogenase / enoyl-CoA hydratase / 3-hydroxybutyryl-CoA epimerase: NFX46_12535, NFX46_17000.
3-Oxopropanoate => Acetyl-CoA. 3-Oxopropanoate + CoA + NAD+ <=> Acetyl-CoA + CO2 + NADH + H+ (R00705, EC 1.2.1.18, 1.2.1.27). Catalysed by malonate-semialdehyde dehydrogenase (acetylating) / methylmalonate-semialdehyde dehydrogenase: mmsA (NFX46_34550).
3-Oxopropanoate => Acetyl-CoA. 3-Oxopropanoate + CoA + NADP+ <=> Acetyl-CoA + CO2 + NADPH + H+ (R00706, EC 1.2.1.18). Catalysed by malonate-semialdehyde dehydrogenase (acetylating) / methylmalonate-semialdehyde dehydrogenase: mmsA.
beta-Alanine <=> 3-Oxopropanoate. beta-Alanine + 2-Oxoglutarate <=> 3-Oxopropanoate + L-Glutamate (R00908, EC 2.6.1.19, 2.6.1.55). Catalysed by 4-aminobutyrate aminotransferase: NFX46_10915; 4-aminobutyrate aminotransferase / (S)-3-amino-2-methylpropionate transaminase / 5-aminovalerate transaminase: gabT (NFX46_08250); taurine---2-oxoglutarate transaminase: NFX46_01360.
beta-Alanine => Pantothenate. ATP + (R)-Pantoate + beta-Alanine <=> AMP + Diphosphate + Pantothenate (R02473, EC 6.3.2.1). Catalysed by pantoate--beta-alanine ligase: panC (NFX46_02495).
L-Aspartate => beta-Alanine. L-Aspartate <=> beta-Alanine + CO2 (R00489, EC 4.1.1.11, 4.1.1.15). Catalysed by aspartate 1-decarboxylase: NFX46_13525; glutamate decarboxylase: NFX46_02335.
5,6-Dihydrouracil <=> 3-Ureidopropionate. 5,6-Dihydrouracil + H2O <=> 3-Ureidopropionate (R02269, EC 3.5.2.2). Catalysed by dihydropyrimidinase: hydA (NFX46_10930).
3-Ureidopropionate <=> beta-Alanine. 3-Ureidopropionate + H2O <=> beta-Alanine + CO2 + Ammonia (R00905, EC 3.5.1.6). Catalysed by beta-ureidopropionase: NFX46_10910, NFX46_10925; beta-ureidopropionase / N-carbamoyl-L-amino-acid hydrolase: NFX46_36195.
3-Aminopropanal => beta-Alanine. 3-Aminopropanal + NAD+ + H2O <=> beta-Alanine + NADH + H+ (R00904, EC 1.2.1.3). Catalysed by aldehyde dehydrogenase (NAD+): NFX46_23935, NFX46_29095, NFX46_32410, NFX46_02315, NFX46_04805.
4-Aminobutyraldehyde => 4-Aminobutanoate. 4-Aminobutyraldehyde + NAD+ + H2O <=> 4-Aminobutanoate + NADH + H+ (R02549, EC 1.2.1.3). Catalysed by aldehyde dehydrogenase (NAD+): NFX46_23935, NFX46_29095, NFX46_32410, NFX46_02315, NFX46_04805.
1,3-Diaminopropane => 3-Aminopropanal. 1,3-Diaminopropane + Oxygen + H2O <=> 3-Aminopropanal + Ammonia + Hydrogen peroxide (R03139, EC 1.4.3.21). Catalysed by primary-amine oxidase: NFX46_09995.
